A KEGG organism pathway
Organism: Anaeromyxobacter paludicola (Prokaryotes > Bacteria > Myxococcota > Anaeromyxobacter)
Derived from the reference map by orthology, which does not show that the pathway is active here.

[Genes]
secY (AMPC_06300): protein translocase subunit SecY [K03076]
AMPC_09350: hypothetical protein [K03075]
secA (AMPC_18860): protein translocase subunit SecA [K03070; EC 7.4.2.8]
ffh (AMPC_17890): signal recognition particle protein [K03106; EC 3.6.5.4]
AMPC_21090: hypothetical protein [K03110]
AMPC_11370: hypothetical protein [K03116]
AMPC_15350: hypothetical protein [K03116]
sipf (AMPC_30450): signal peptidase I [K03100; EC 3.4.21.89]

Name of this pathway: Protein export - Anaeromyxobacter paludicola
KEGG pathway apau03060
Class: Genetic Information Processing > Folding, sorting and degradation
